Murein Recycling in Clostridium thermoalcaliphilum DSM 7309
Subsystem of EMBL GEMs Clostridium thermoalcaliphilum DSM 7309, a genome-scale metabolic model of Clostridium thermoalcaliphilum DSM 7309. It holds 3 reactions and 5 genes.
The model file names no subsystems; reactions are grouped by the subsystem or pathway that their identifiers have in BiGG, VMH, KEGG or MetaCyc, so a group may be only a fragment of its pathway.

reaction | equation | compartment | EC | gene rule | PMID
Murein lytic transglycosylase (murein4p3p) (periplasm) | Two linked disacharide tetrapeptide and tripeptide murein units (uncrosslinked, middle of chain) → N-Acetyl-D-glucosamine(anhydrous)N-Acetylmuramyl-tripeptide + N-Acetyl-D-glucosamine(anhydrous)N-Acetylmuramyl-tetrapeptide | periplasm | - | WP_079411250.1 or WP_079412260.1 or WP_079412488.1 | -
N-Acetyl-D-glucosamine(anhydrous)N-Acetylmuramyl-tripeptide amidase (periplasm) | N-Acetyl-D-glucosamine(anhydrous)N-Acetylmuramyl-tripeptide + H2O → L-alanine-D-glutamate-meso-2,6-diaminoheptanedioate + N-Acetyl-D-glucosamine(anhydrous)N-Acetylmuramic acid | periplasm | - | WP_079411294.1 or WP_079411445.1 | -
N-Acetyl-D-glucosamine(anhydrous)N-Acetylmuramyl-tetrapeptide amidase (periplasm) | N-Acetyl-D-glucosamine(anhydrous)N-Acetylmuramyl-tetrapeptide + H2O → L-alanine-D-glutamate-meso-2,6-diaminoheptanedioate-D-alanine + N-Acetyl-D-glucosamine(anhydrous)N-Acetylmuramic acid | periplasm | - | WP_079411294.1 or WP_079411445.1 | -

Genes: WP_079411294.1, WP_079411445.1, WP_079411250.1, WP_079412260.1, WP_079412488.1